Lipid metabolism > fatty acid biosynthesis > acetyl-CoA generation > plastidial pyruvate dehydrogenase complex > E1 pyruvate dehydrogenase subcomplex > subunit alpha
Utricularia gibba, MapMan bin assignment (PLAZA 5.0)

Identifier: 5.1.2.2.1.1
Parent bin: Lipid metabolism > fatty acid biosynthesis > acetyl-CoA generation > plastidial pyruvate dehydrogenase complex > E1 pyruvate dehydrogenase subcomplex

Genes assigned to this bin (2):
- unitig_21.g20446
- unitig_744.g24397
